# Arrhythmogenic right ventricular cardiomyopathy - Peromyscus maniculatus bairdii (prairie deer mouse)
KEGG pathway pmav05412
Organism: Peromyscus maniculatus bairdii (prairie deer mouse) (Eukaryotes > Animals > Mammals > Rodents)
The steps and any description are KEGG's general ones. This genome's genes are matched to them by orthology.
Only part of this genome's gene assignments is listed here.
Class: Human Diseases > Cardiovascular disease

Arrhythmogenic right ventricular cardiomyopathy (ARVC) is an inherited heart muscle disease that may result in arrhythmia, heart failure, and sudden death. The hallmark pathological findings are progressive myocyte loss and fibrofatty replacement, with a predilection for the right ventricle. A number of genetic studies have identified mutations in various components of the cardiac desmosome that have important roles in the pathogenesis of ARVC. Disruption of desmosomal function by defective proteins might lead to death of myocytes under mechanical stress. The myocardial injury may be accompanied by inflammation. Since regeneration of cardiac myocytes is limited, repair by fibrofatty replacement occurs. Several studies have implicated that desmosome dysfunction results in the delocalization and nuclear translocation of plakoglobin. As a result, competition between plakoglobin and beta-catenin will lead to the inhibition of Wnt/beta-catenin signaling, resulting in a shift from a myocyte fate towards an adipocyte fate of cells. The ryanodine receptor plays a crucial part in electromechanical coupling by control of release of calcium from the sarcoplasmic reticulum into the cytosol. Therefore, defects in this receptor could result in an imbalance of calcium homeostasis that might trigger cell death.

## Interactions and regulation (reference wiring, genes placed by orthology)
Key: -> activation, -| inhibition, => induced expression, =| repressed expression, --- binding, -+- dissociation, ..> indirect effect, -/- lost interaction, ... state change.
Lama2/Lama1 --- Dag1
Dag1 --- Dag1
Sspn --- the complex of Sgcd + Sgcg/Sgcz + Sgcb + Sgca/Sgce
the complex of Sgcd + Sgcg/Sgcz + Sgcb + Sgca/Sgce --- Dag1
Cav3 --- Nos1
Nos1 --- Snta1/Sntb1/Sntb2
Calcium cation -> Ryr2
Cdh2 --- Cdh2
Ctnnb1 -> Tcf7/Tcf7l2/Lef1
Jup -> Tcf7/Tcf7l2/Lef1
102925485 [DSC2] -/- 102925485 [DSC2]
Dsg2 -/- Dsg2
102925485 [DSC2] -/- Dsg2
Gja1 --- Gja1
Dsg2 -/- 102925485 [DSC2]

## Genes
Ctnnb1 (102917152): catenin beta 1 [K02105]
Tcf7 (102905415): transcription factor 7 [K02620]
Tcf7l2 (102926102): transcription factor 7-like 2 [K04491]
Lef1 (102906041): lymphoid enhancer-binding factor 1 [K04492]
Cacna1c (102912159): voltage-dependent calcium channel L type alpha-1C [K04850]
Cacna1d (102927026): voltage-dependent calcium channel L type alpha-1D [K04851]
Cacna1f (102915537): voltage-dependent calcium channel L type alpha-1F [K04853]
Cacna1s (102910259): voltage-dependent calcium channel L type alpha-1S [K04857]
Cacna2d1 (102904899): voltage-dependent calcium channel alpha-2/delta-1 [K04858]
Cacna2d2 (102907535): voltage-dependent calcium channel alpha-2/delta-2 [K04859]
Cacna2d3 (102924864): voltage-dependent calcium channel alpha-2/delta-3 [K04860]
Cacna2d4 (102911834): voltage-dependent calcium channel alpha-2/delta-4 [K04861]
Cacng1 (102916028): voltage-dependent calcium channel gamma-1 [K04866]
Cacng3 (102904451): voltage-dependent calcium channel gamma-3 [K04868]
Cacng4 (102915718): voltage-dependent calcium channel gamma-4 [K04869]
Cacng5 (102915409): voltage-dependent calcium channel gamma-5 [K04870]
Cacng6 (102914564): voltage-dependent calcium channel gamma-6 [K04871]
Cacng7 (102914063): voltage-dependent calcium channel gamma-7 [K04872]
Ryr2 (102921545): ryanodine receptor 2 [K04962]
Lama2 (102912909): laminin subunit alpha-2 [K05637]
Lama1 (102924692): laminin subunit alpha-1 [K05637]
Ctnna2 (102905505): catenin alpha [K05691]
Ctnna1 (102910012): catenin alpha [K05691]
Ctnna3 (102913252): catenin alpha [K05691]
102919194: LOW QUALITY PROTEIN: actin, cytoplasmic 2 [K05692]
Actg1 (102921785): actin, cytoplasmic 2 [K05692]
Actb (102927578): actin, cytoplasmic 1 [K05692]
Itgb1 (102911717): integrin beta-1 isoform X1 [K05719]
Slc8a3 (102905844): solute carrier family 8 (sodium/calcium exchanger) [K05849]
Slc8a1 (102906238): solute carrier family 8 (sodium/calcium exchanger) [K05849]
Slc8a2 (102922110): solute carrier family 8 (sodium/calcium exchanger) [K05849]
Atp2a1 (102912889): P-type Ca2+ transporter type 2A [K05853; EC 7.2.2.10]
Atp2a2 (102916030): P-type Ca2+ transporter type 2A [K05853; EC 7.2.2.10]
Atp2a3 (102923049): P-type Ca2+ transporter type 2A [K05853; EC 7.2.2.10]
Dag1 (102922682): dystroglycan 1 [K06265]
Itga2b (102922104): integrin alpha-IIb isoform X1 [K06476]
Itga1 (102913606): integrin alpha-1 [K06480]
Itga2 (102913923): integrin alpha-2 [K06481]
Itga3 (102912189): integrin alpha-3 isoform X1 [K06482]
Itga4 (102928663): integrin alpha-4 [K06483]
Itga5 (102925798): integrin alpha-5 [K06484]
Itga6 (102905106): integrin alpha-6 isoform X2 [K06485]
Itgav (102914521): integrin alpha-V isoform X1 [K06487]
Itgb3 (102905522): integrin beta-3 [K06493]
Itgb4 (102909036): integrin beta-4 isoform X2 [K06525]
Itga7 (102926746): integrin alpha-7 isoform X2 [K06583]
Itga8 (102920131): integrin alpha-8 isoform X1 [K06584]
Itga9 (102927145): integrin alpha-9 isoform X2 [K06585]
Itga10 (102909714): integrin alpha-10 isoform X1 [K06586]
Itga11 (102914787): integrin alpha-11 [K06587]
Itgb5 (102912643): integrin beta-5 isoform X1 [K06588]
Itgb6 (102908355): integrin beta-6 isoform X1 [K06589]
Itgb7 (102914855): integrin beta-7 [K06590]
Itgb8 (102927051): integrin beta-8 isoform X1 [K06591]
Cdh2 (102927641): (RefSeq) cadherin-2 isoform X1 [K06736]
Gja1 (102903519): gap junction alpha-1 protein [K07372]
Dsg2 (102912812): desmoglein-2 [K07597]
102925485: desmocollin 2 [K07601]
Des (102926060): desmin [K07610]
Jup (102920279): junction plakoglobin [K10056]
Dsp (102918938): desmoplakin isoform X1 [K10381]
Sgcd (102922603): delta-sarcoglycan [K12563]
Sgcg (102914355): gamma-sarcoglycan isoform X2 [K12564]
Sgca (102913980): alpha-sarcoglycan [K12565]
Sgcb (102922694): beta-sarcoglycan [K12566]
Emd (102923877): emerin isoform X1 [K12569]
Lmna (102902782): lamin isoform X1 [K12641]
Pkp2 (102912724): plakophilin-2 [K12642]
Cav3 (102919146): caveolin 3 [K12959]
Nos1 (102908502): nitric-oxide synthase, brain [K13240; EC 1.14.13.39]
Actn3 (102919398): alpha-actinin-3 [K21073]
Actn2 (102920941): alpha-actinin-2 [K21073]
Sspn (102914469): sarcospan isoform X1 [K22194]
Snta1 (102919886): alpha-1-syntrophin [K24063]
Sntb1 (102921157): beta-1-syntrophin [K24064]
Sntb2 (102925760): beta-2-syntrophin isoform X1 [K24064]
Sgce (102911222): epsilon-sarcoglycan isoform X9 [K27061]
Sgcz (102909144): zeta-sarcoglycan [K27062]
